Pentose phosphate pathway in Thermoplasmatales archaeon B DKE

Genome GCA_016806715.1 (Thermoplasmatota); 3 of 8 orthologous groups present.

- Rpe, Ribulose-5-phosphate 3-epimerase (COG0036; EC 5.1.3.1): Thermo_01262 (QRF75756.1, 216 aa)
- RpiA, Ribose 5-phosphate isomerase A (COG0120; EC 5.3.1.6): Thermo_01955 (QRF76433.1, 223 aa)
- TalB, Transaldolase (COG0176; EC 2.2.1.2): Thermo_01915 (QRF76393.1, 223 aa)
Not found in this genome: Zwf (COG0364), Pgl (COG0363), Gnd (COG0362), RpiB (COG0698), TktA (COG0021)
